L-lysine biosynthesis via DAP pathway in Sphingomonas sanxanigenens DSM 19645 = NX02

Class: Amino-acid biosynthesis. Proteins placed by automatic annotation (unreviewed entries).

Sub-pathway: (S)-tetrahydrodipicolinate from L-aspartate
Step 1 of 4: aspartate kinase (EC 2.7.2.4). Genes: NX02_21165 (W0AH50)
  L-aspartate + ATP = 4-phospho-L-aspartate + ADP [RHEA:23776]
Step 2 of 4: aspartate-semialdehyde dehydrogenase (EC 1.2.1.11). Genes: asd (NX02_12995, W0ACM3)
  L-aspartate 4-semialdehyde + phosphate + NADP(+) = 4-phospho-L-aspartate + NADPH + H(+) [RHEA:24284]
Step 3 of 4: 4-hydroxy-tetrahydrodipicolinate synthase (EC 4.3.3.7). Genes: dapA (NX02_06840, W0A9V9)
  L-aspartate 4-semialdehyde + pyruvate = (2S,4S)-4-hydroxy-2,3,4,5-tetrahydrodipicolinate + H2O + H(+) [RHEA:34171]
Step 4 of 4: 4-hydroxy-tetrahydrodipicolinate reductase (EC 1.17.1.8). Genes: dapB (NX02_14500, W0AG05)
  (S)-2,3,4,5-tetrahydrodipicolinate + NAD(+) + H2O = (2S,4S)-4-hydroxy-2,3,4,5-tetrahydrodipicolinate + NADH + H(+) [RHEA:35323]
  (S)-2,3,4,5-tetrahydrodipicolinate + NADP(+) + H2O = (2S,4S)-4-hydroxy-2,3,4,5-tetrahydrodipicolinate + NADPH + H(+) [RHEA:35331]

Sub-pathway: LL-2,6-diaminopimelate from (S)-tetrahydrodipicolinate (succinylase route)
Step 1 of 3: 2,3,4,5-tetrahydropyridine-2,6-dicarboxylate N-succinyltransferase (EC 2.3.1.117). Genes: dapD (NX02_27305, W0AKH6)
  (S)-2,3,4,5-tetrahydrodipicolinate + succinyl-CoA + H2O = (S)-2-succinylamino-6-oxoheptanedioate + CoA [RHEA:17325]
Step 3 of 3: succinyl-diaminopimelate desuccinylase (EC 3.5.1.18). Genes: dapE (NX02_12865, W0AAY8)
  N-succinyl-(2S,6S)-2,6-diaminopimelate + H2O = (2S,6S)-2,6-diaminopimelate + succinate [RHEA:22608]

Sub-pathway: DL-2,6-diaminopimelate from LL-2,6-diaminopimelate
Step 1 of 1: diaminopimelate epimerase (EC 5.1.1.7). Genes: dapF (NX02_13040, W0AB24)
  (2S,6S)-2,6-diaminopimelate = meso-2,6-diaminopimelate [RHEA:15393]

Sub-pathway: L-lysine from DL-2,6-diaminopimelate
Step 1 of 1: diaminopimelate decarboxylase (EC 4.1.1.20). Genes: lysA (NX02_27260, W0AL75)
  meso-2,6-diaminopimelate + H(+) = L-lysine + CO2 [RHEA:15101]
